# Amino acid metabolism > biosynthesis > aspartate family > aspartate-derived amino acids > methionine > salvage pathway > methylthioribose kinase (MTK)

Organism: Anthoceros agrestis
Source: MapMan bin assignment (PLAZA 5.0)

Genes assigned to this bin (1):
- AagrBONN_evm.TU.Sc2ySwM_344.2850

Identifier: 4.1.2.2.6.4.2
Parent bin: Amino acid metabolism > biosynthesis > aspartate family > aspartate-derived amino acids > methionine > salvage pathway
